Thymidylate biosynthesis in Nitrobacter hamburgensis X14

Genome GCF_000013885.1 (Alphaproteobacteria); 5 of 7 orthologous groups present.

- NrdD, Anaerobic ribonucleoside-triphosphate reductase (COG1328; EC 1.1.98.6): NHAM_RS18790 (WP_011512031.1, 966 aa)
- Dcd, dCTP deaminase (COG0717; EC 3.5.4.13): NHAM_RS01105 (WP_011508824.1, 368 aa)
- Dut, dUTP pyrophosphatase (dUTPase) (COG0756; EC 3.6.1.23): NHAM_RS00255 (WP_011508660.1, 152 aa)
- ThyA, Thymidylate synthase (COG0207; EC 2.1.1.45): NHAM_RS13990 (WP_011511175.1, 264 aa)
- Tmk, Thymidylate kinase (COG0125; EC 2.7.4.9): NHAM_RS10235 (WP_011510489.1, 230 aa)
Not found in this genome: Dut2 (COG4508), ThyX (COG1351)
